MapMan bin: Protein homeostasis > ubiquitin-proteasome system > 26S proteasome > 19S regulatory particle > non-ATPase components > regulatory component RPN13
Species: Oryza sativa ssp. japonica
Database: MapMan bin assignment (PLAZA 5.0)
Identifier: 19.2.5.2.2.12
Parent bin: Protein homeostasis > ubiquitin-proteasome system > 26S proteasome > 19S regulatory particle > non-ATPase components

Genes assigned to this bin (1):
- LOC4339809 (26S proteasome regulatory subunit RPN13)
